Lipoprotein biosynthesis (diacylglyceryl transfer) in Nocardioides marmorisolisilvae

Class: Protein modification. Proteins placed by automatic annotation (unreviewed entries).

Member: phosphatidylglycerol--prolipoprotein diacylglyceryl transferase (EC 2.5.1.145). Genes: lgt (EFL95_11960, A0A3N0DXV0)
  L-cysteinyl-[prolipoprotein] + a 1,2-diacyl-sn-glycero-3-phospho-(1'-sn-glycerol) = an S-1,2-diacyl-sn-glyceryl-L-cysteinyl-[prolipoprotein] + sn-glycerol 1-phosphate + H(+) [RHEA:56712]
